Peptidoglycan biosynthesis in Glycomyces terrestris

Class: Cell wall biogenesis. Proteins placed by automatic annotation (unreviewed entries).

Member: D-alanine--D-alanine ligase (EC 6.3.2.4). Genes: ddl (EIW28_13245, A0A426UYJ7), vanA (EIW28_13655, A0A426UYR5), ddl (EIW28_06365, A0A426V026)
  2 D-alanine + ATP = D-alanyl-D-alanine + ADP + phosphate + H(+) [RHEA:11224]
Member: UDP-N-acetylmuramate dehydrogenase (EC 1.3.1.98). Genes: murB (EIW28_11545, A0A426UXQ5)
  UDP-N-acetyl-alpha-D-muramate + NADP(+) = UDP-N-acetyl-3-O-(1-carboxyvinyl)-alpha-D-glucosamine + NADPH + H(+) [RHEA:12248]
Member: glutamate racemase (EC 5.1.1.3). Genes: murI (EIW28_19505, A0A426UUP0)
  L-glutamate = D-glutamate [RHEA:12813]
Member: UDP-N-acetylmuramoyl-L-alanine--D-glutamate ligase (EC 6.3.2.9). Genes: murD (EIW28_04330, A0A426V5T0)
  UDP-N-acetyl-alpha-D-muramoyl-L-alanine + D-glutamate + ATP = UDP-N-acetyl-alpha-D-muramoyl-L-alanyl-D-glutamate + ADP + phosphate + H(+) [RHEA:16429]
Member: UDP-N-acetylglucosamine 1-carboxyvinyltransferase (EC 2.5.1.7). Genes: murA (EIW28_07315, A0A426V238)
  phosphoenolpyruvate + UDP-N-acetyl-alpha-D-glucosamine = UDP-N-acetyl-3-O-(1-carboxyvinyl)-alpha-D-glucosamine + phosphate [RHEA:18681]
Member: UDP-N-acetylmuramate--L-alanine ligase (EC 6.3.2.8). Genes: murC (EIW28_04315, A0A426V565)
  UDP-N-acetyl-alpha-D-muramate + L-alanine + ATP = UDP-N-acetyl-alpha-D-muramoyl-L-alanine + ADP + phosphate + H(+) [RHEA:23372]
Member: UDP-N-acetylmuramoyl-L-alanyl-D-glutamate--2,6-diaminopimelate ligase (EC 6.3.2.13). Genes: murE (EIW28_04345, A0A426V4Z8)
  UDP-N-acetyl-alpha-D-muramoyl-L-alanyl-D-glutamate + meso-2,6-diaminopimelate + ATP = UDP-N-acetyl-alpha-D-muramoyl-L-alanyl-gamma-D-glutamyl-meso-2,6-diaminopimelate + ADP + phosphate + H(+) [RHEA:23676]
Member: UDP-N-acetylmuramoyl-tripeptide--D-alanyl-D-alanine ligase (EC 6.3.2.10). Genes: murF (EIW28_13645, A0A426UYS3), murF (EIW28_04340, A0A426V512)
  D-alanyl-D-alanine + UDP-N-acetyl-alpha-D-muramoyl-L-alanyl-gamma-D-glutamyl-meso-2,6-diaminopimelate + ATP = UDP-N-acetyl-alpha-D-muramoyl-L-alanyl-gamma-D-glutamyl-meso-2,6-diaminopimeloyl-D-alanyl-D-alanine + ADP + phosphate + H(+) [RHEA:28374]
Member: phospho-N-acetylmuramoyl-pentapeptide-transferase (EC 2.7.8.13). Genes: mraY (EIW28_04335, A0A426V526)
  UDP-N-acetyl-alpha-D-muramoyl-L-alanyl-gamma-D-glutamyl-meso-2,6-diaminopimeloyl-D-alanyl-D-alanine + di-trans,octa-cis-undecaprenyl phosphate = di-trans,octa-cis-undecaprenyl diphospho-N-acetyl-alpha-D-muramoyl-L-alanyl-D-glutamyl-meso-2,6-diaminopimeloyl-D-alanyl-D-alanine + UMP [RHEA:28386]
Member: undecaprenyldiphospho-muramoylpentapeptide beta-N-acetylglucosaminyltransferase (EC 2.4.1.227). Genes: murG (EIW28_04320, A0A426V5T2)
  di-trans,octa-cis-undecaprenyl diphospho-N-acetyl-alpha-D-muramoyl-L-alanyl-D-glutamyl-meso-2,6-diaminopimeloyl-D-alanyl-D-alanine + UDP-N-acetyl-alpha-D-glucosamine = di-trans,octa-cis-undecaprenyl diphospho-[N-acetyl-alpha-D-glucosaminyl-(1->4)]-N-acetyl-alpha-D-muramoyl-L-alanyl-D-glutamyl-meso-2,6-diaminopimeloyl-D-alanyl-D-alanine + UDP + H(+) [RHEA:31227]
Member: lipid II isoglutaminyl synthase (glutamine-hydrolyzing) (EC 6.3.5.13); glutaminase (EC 3.5.1.2). Genes: gatD (EIW28_09490, A0A426V1L4)
  beta-D-GlcNAc-(1->4)-Mur2Ac(oyl-L-Ala-gamma-D-Glu-L-Lys-D-Ala-D-Ala)-di-trans,octa-cis-undecaprenyl diphosphate + L-glutamine + ATP + H2O = beta-D-GlcNAc-(1->4)-Mur2Ac(oyl-L-Ala-D-isoglutaminyl-L-Lys-D-Ala-D-Ala)-di-trans,octa-cis-undecaprenyl diphosphate + L-glutamate + ADP + phosphate + H(+) [RHEA:57928]
  L-glutamine + H2O = L-glutamate + NH4(+) [RHEA:15889]
Member: lipid II isoglutaminyl synthase (glutamine-hydrolyzing) (EC 6.3.5.13). Genes: murT (EIW28_09495, A0A426V1Z6)
  beta-D-GlcNAc-(1->4)-Mur2Ac(oyl-L-Ala-gamma-D-Glu-L-Lys-D-Ala-D-Ala)-di-trans,octa-cis-undecaprenyl diphosphate + L-glutamine + ATP + H2O = beta-D-GlcNAc-(1->4)-Mur2Ac(oyl-L-Ala-D-isoglutaminyl-L-Lys-D-Ala-D-Ala)-di-trans,octa-cis-undecaprenyl diphosphate + L-glutamate + ADP + phosphate + H(+) [RHEA:57928]
  beta-D-GlcNAc-(1->4)-Mur2Ac(oyl-L-Ala-gamma-D-Glu-L-Lys-D-Ala-D-Ala)-di-trans,octa-cis-undecaprenyl diphosphate + ATP = beta-D-GlcNAc-(1->4)-Mur2Ac(oyl-L-Ala-gamma-D-O-P-Glu-L-Lys-D-Ala-D-Ala)-di-trans,octa-cis-undecaprenyl diphosphate + ADP [RHEA:59488]
  beta-D-GlcNAc-(1->4)-Mur2Ac(oyl-L-Ala-gamma-D-O-P-Glu-L-Lys-D-Ala-D-Ala)-di-trans,octa-cis-undecaprenyl diphosphate + NH4(+) = beta-D-GlcNAc-(1->4)-Mur2Ac(oyl-L-Ala-D-isoglutaminyl-L-Lys-D-Ala-D-Ala)-di-trans,octa-cis-undecaprenyl diphosphate + phosphate + H(+) [RHEA:57932]
Other members. Genes: EIW28_19875 (A0A426UUN4), EIW28_04360 (A0A426V510)
